Pathway: Streptomycin biosynthesis - Phenylobacterium sp. NIBR 498073
KEGG pathway phey00521
Organism: Phenylobacterium sp. NIBR 498073 (Prokaryotes > Bacteria > Alphaproteobacteria > Phenylobacterium)
Genes are placed on KEGG's reference pathway by orthology. The organism may not use every step.
Only part of this genome's gene assignments is listed here.
Class: Metabolism > Biosynthesis of other secondary metabolites

Streptomycin is an aminocyclitol-aminoglycoside antibiotic produced by Streptomyces griseus. Streptomycin consists of aminocyclitol (streptidine), 6-deoxyhexose (streptose), and N-methyl-L-glucosamine moieties, which are formed by independent biosynthetic pathways. All of the moieties are derived from D-glucose. The streptidine moiety is synthesized via myo-inositol, which is then oxidized at C-1 and transaminated to give scyllo-inosamine. After phosphorylation, the compound is transamidinated by arginine. The same procedure is repeated at the C-3 position. The streptose moiety is made from D-glucose via a dTDP-glucose pathway. The exact biosynthetic route for the N-methyl-L-glucosamine moiety is unknown, though the biosynthetic gene cluster have been proposed.

dTDP-L-Rha biosynthesis, Glc-1P => dTDP-L-Rha (module M00793, complete in this genome):
Step 1: D-Glucose 1-phosphate => dTDP-glucose. dTTP + D-Glucose 1-phosphate <=> Diphosphate + dTDP-glucose (R02328, EC 2.7.7.24). Catalysed by glucose-1-phosphate thymidylyltransferase: rfbA (O4N75_16325).
Step 2: dTDP-glucose => dTDP-4-oxo-6-deoxy-D-glucose. dTDP-glucose <=> dTDP-4-oxo-6-deoxy-D-glucose + H2O (R06513, EC 4.2.1.46). Catalysed by dTDP-glucose 4,6-dehydratase: rfbB (O4N75_16335).
Step 3: dTDP-4-oxo-6-deoxy-D-glucose <=> dTDP-4-dehydro-beta-L-rhamnose (R06514, EC 5.1.3.13). Catalysed by dTDP-4-dehydrorhamnose 3,5-epimerase: rfbC (O4N75_02010), rfbC (O4N75_05060), rfbC (O4N75_18865).
Step 4: dTDP-4-dehydro-beta-L-rhamnose => dTDP-L-rhamnose. dTDP-L-rhamnose + NADP+ <=> dTDP-4-dehydro-beta-L-rhamnose + NADPH + H+ (R02777, EC 1.1.1.133). Catalysed by dTDP-4-dehydrorhamnose reductase: rfbD (O4N75_16330).

Further reactions:
- D-Glucose => D-Glucose 6-phosphate. ATP + D-Glucose <=> ADP + D-Glucose 6-phosphate (R00299, EC 2.7.1.2). Catalysed by glucokinase: glk (O4N75_08810), glk (O4N75_20635).

Modules complete in this genome:
- dTDP-L-Rha biosynthesis, Glc-1P => dTDP-L-Rha (M00793)
